Glyoxylate cycle in Rhodococcoides fascians

Class: Carbohydrate metabolism. Proteins placed by automatic annotation (unreviewed entries).

Sub-pathway: (S)-malate from isocitrate
Step 2 of 2: malate synthase (EC 2.3.3.9). Genes: glcB_2 (A3Q41_04086, A0A143QSL7)
  glyoxylate + acetyl-CoA + H2O = (S)-malate + CoA + H(+) [RHEA:18181]
